# FASTK
Organism: Homo sapiens
Modification: phosphorylation
Evidence: text mining, prediction, high-throughput screens or automatic expansion of pathway diagrams; not curated as such by hand; the effect may be indirect
Protein name: Fas-activated serine/threonine kinase

Proteins and sites reported downstream:
CBL: Ser675 [PhosphoNetworks]
PITX1: Thr53 [PhosphoNetworks]
SF1: Ser214 [PhosphoNetworks]